Pathway: Fructose and mannose metabolism - Pseudonaja textilis (eastern brown snake)
KEGG pathway ptex00051
Organism: Pseudonaja textilis (eastern brown snake) (Eukaryotes > Animals > Reptiles > Squamata)
Projected from a reference pathway through KEGG orthologs, so not all of it need apply to this organism.
Class: Metabolism > Carbohydrate metabolism

GDP-Man biosynthesis, Man => GDP-Man (module M01015, complete in this genome):
1. D-Mannose => D-Mannose 6-phosphate. ATP + D-Mannose <=> ADP + D-Mannose 6-phosphate (R01326, EC 2.7.1.1). Catalysed by hexokinase: HK1 (113444691), 113444692, 113445888, HK3 (113449956).
2. D-Mannose 6-phosphate <=> D-Mannose 1-phosphate (R01818, EC 5.4.2.8). Catalysed by phosphomannomutase: PMM1 (113436739), PMM2 (113438631).
3. D-Mannose 1-phosphate => GDP-mannose. GTP + D-Mannose 1-phosphate <=> Diphosphate + GDP-mannose (R00885, EC 2.7.7.13). Catalysed by mannose-1-phosphate guanylyltransferase: GMPPA (113441064), GMPPB (113454477).

GDP-L-Fuc biosynthesis, GDP-Man => GDP-L-Fuc (module M01016, complete in this genome):
1. GDP-mannose => GDP-4-dehydro-6-deoxy-D-mannose. GDP-mannose <=> GDP-4-dehydro-6-deoxy-D-mannose + H2O (R00888, EC 4.2.1.47). Catalysed by GDPmannose 4,6-dehydratase: GMDS (113445747).
2. GDP-4-dehydro-6-deoxy-D-mannose => GDP-L-fucose. GDP-L-fucose + NADP+ <=> GDP-4-dehydro-6-deoxy-D-mannose + NADPH + H+ (R05692, EC 1.1.1.271). Catalysed by GDP-L-fucose synthase: GFUS (113446395).

Further reactions:
* D-Fructose 6-phosphate <=> D-Mannose 6-phosphate. D-Mannose 6-phosphate <=> D-Fructose 6-phosphate (R00772, EC 5.3.1.8). Catalysed by mannose-6-phosphate isomerase: MPI (113442228).
* D-Fructose => D-Fructose 6-phosphate. ATP + D-Fructose <=> ADP + D-Fructose 6-phosphate (R00760, EC 2.7.1.1). Catalysed by hexokinase: HK1, 113444692, 113445888, HK3.
* D-Fructose 6-phosphate => D-Fructose 1,6-bisphosphate. ATP + D-Fructose 6-phosphate <=> ADP + D-Fructose 1,6-bisphosphate (R00756, EC 2.7.1.11). Catalysed by 6-phosphofructokinase 1: PFKL (113436780), PFKP (113442422), PFKM (113444821).
* D-Fructose 1,6-bisphosphate <=> D-Glyceraldehyde 3-phosphate. D-Fructose 1,6-bisphosphate <=> Glycerone phosphate + D-Glyceraldehyde 3-phosphate (R01068, EC 4.1.2.13). Catalysed by fructose-bisphosphate aldolase, class I: ALDOA (113443474), ALDOB (113444568), ALDOC (113450015).
* D-Glyceraldehyde 3-phosphate <=> Glycerone phosphate (R01015, EC 5.3.1.1). Catalysed by triosephosphate isomerase (TIM): TPI1 (113444550).
* beta-D-Fructose 2,6-bisphosphate => D-Fructose 6-phosphate. beta-D-Fructose 2,6-bisphosphate + H2O <=> D-Fructose 6-phosphate + Orthophosphate (R00763, EC 3.1.3.46). Catalysed by 6-phosphofructo-2-kinase / fructose-2,6-biphosphatase 3: PFKFB3 (113450398); fructose-2,6-bisphosphatase: TIGAR (113437061); 6-phosphofructo-2-kinase / fructose-2,6-biphosphatase 1: PFKFB1 (113443245); 6-phosphofructo-2-kinase / fructose-2,6-biphosphatase 2: PFKFB2 (113446139); 6-phosphofructo-2-kinase / fructose-2,6-biphosphatase 4: PFKFB4 (113453170).
* D-Fructose => D-Fructose 1-phosphate. ATP + D-Fructose <=> ADP + D-Fructose 1-phosphate (R00866, EC 2.7.1.3). Catalysed by ketohexokinase: KHK (113441466).
* D-Fructose 1-phosphate <=> Glycerone phosphate + D-Glyceraldehyde (R02568, EC 4.1.2.13). Catalysed by fructose-bisphosphate aldolase, class I: ALDOA, ALDOB, ALDOC.
* D-Glyceraldehyde => D-Glyceraldehyde 3-phosphate. ATP + D-Glyceraldehyde <=> ADP + D-Glyceraldehyde 3-phosphate (R01059, EC 2.7.1.28). Catalysed by triose/dihydroxyacetone kinase / FAD-AMP lyase (cyclizing): TKFC (113449122).
* beta-D-Fructose 2,6-bisphosphate => beta-D-Fructose 6-phosphate. beta-D-Fructose 2,6-bisphosphate + H2O <=> beta-D-Fructose 6-phosphate + Orthophosphate (R02731, EC 3.1.3.46). Catalysed by 6-phosphofructo-2-kinase / fructose-2,6-biphosphatase 3: PFKFB3; fructose-2,6-bisphosphatase: TIGAR.
* D-Sorbitol <=> D-Fructose. D-Sorbitol + NAD+ <=> D-Fructose + NADH + H+ (R00875, EC 1.1.1.14). Catalysed by L-iditol 2-dehydrogenase: SORD (113442325).
* D-Sorbitol <=> alpha-D-Glucose. D-Sorbitol + NADP+ <=> alpha-D-Glucose + NADPH + H+ (R01787, EC 1.1.1.21). Catalysed by aldehyde reductase: 113445954.
* L-Fucose => L-Fucose 1-phosphate. ATP + L-Fucose <=> ADP + L-Fucose 1-phosphate (R03161, EC 2.7.1.52). Catalysed by fucokinase: FCSK (113445250).
* L-Fucose 1-phosphate <=> GDP-L-fucose. GTP + L-Fucose 1-phosphate <=> Diphosphate + GDP-L-fucose (R01951, EC 2.7.7.30). Catalysed by fucose-1-phosphate guanylyltransferase: FPGT (113436048).
* L-Fucose => L-Fucono-1,5-lactone. L-Fucose + NAD+ <=> L-Fucono-1,5-lactone + NADH + H+ (R08926, EC 1.1.1.122). Catalysed by D-threo-aldose 1-dehydrogenase: HSD17B14 (113443531).
* L-Fuconate => 2-Dehydro-3-deoxy-L-fuconate. L-Fuconate <=> 2-Dehydro-3-deoxy-L-fuconate + H2O (R03688, EC 4.2.1.68). Catalysed by L-fuconate dehydratase: ENOSF1 (113435493).

Modules complete in this genome:
* GDP-L-Fuc biosynthesis, GDP-Man => GDP-L-Fuc (M01016)
* GDP-Man biosynthesis, Man => GDP-Man (M01015)
* GDP-Man biosynthesis, Fru-6P => GDP-Man (M01000)
